# Histidine Metabolism (SMP0063632, PW064610)

Organism: Mus musculus
Category: Metabolite Pathway / Metabolic

## Reactions
1. Water + 4-Imidazolone-5-propionic acid => Formiminoglutamic acid; enzyme: Probable imidazolonepropionase (Amdhd1); EC 3.5.2.7; in Cytoplasm
2. Formiminoglutamic acid + Tetrahydrofolic acid <=> L-Glutamic acid + 5-Formiminotetrahydrofolic acid; enzyme: Formimidoyltransferase-cyclodeaminase (Ftcd); in Cytoplasm
3. 4-Imidazolone-5-propionic acid <=> Water + Urocanic acid; enzyme: Urocanate hydratase (Uroc1); EC 4.2.1.49; in Cytoplasm
4. L-Histidine <=> Ammonia + Urocanic acid; enzyme: Histidine ammonia-lyase (Hal); EC 4.3.1.3; in Cytoplasm
5. Carnosine + Water => β-Alanine + L-Histidine; enzyme: Beta-Ala-His dipeptidase (Cndp2); EC 3.4.13.20; in Cytoplasm
6. S-Adenosylmethionine + L-Histidine => S-Adenosylhomocysteine + 3-Methylhistidine; enzyme: Protein arginine N-methyltransferase 9 (Prmt9); EC 2.1.1.-; in Cytoplasm
7. L-Histidine => Carbon dioxide + Histamine; enzyme: Histidine decarboxylase (Csad); EC 4.1.1.22; in Cytoplasm
8. Histamine + S-Adenosylmethionine => S-Adenosylhomocysteine + 1-Methylhistamine; enzyme: Histamine N-methyltransferase (Hnmt); EC 2.1.1.8; in Cytoplasm
9. Oxygen + Water + 1-Methylhistamine => Hydrogen peroxide + Methylimidazole acetaldehyde + Ammonia; EC 1.4.3.4; in Cytoplasm
10. Water + Methylimidazole acetaldehyde + NADP => Hydrogen Ion + Methylimidazoleacetic acid + NADPH; EC 1.2.1.5; in Cytoplasm
11. Oxygen + Histamine + Water => Ammonia + Hydrogen peroxide + Imidazole-4-acetaldehyde; enzyme: Amiloride-sensitive amine oxidase [copper-containing] (Aoc2); EC 1.4.3.22; in Cytosol
12. Imidazole-4-acetaldehyde + Water + NAD => Hydrogen Ion + NADH + Imidazoleacetic acid; enzyme: Aldehyde dehydrogenase, mitochondrial (Aldh16a1); EC 1.2.1.3; in Cytoplasm
13. tRNA(His) [Cytoplasm] + Adenosine triphosphate [Mitochondrion] + L-Histidine [Mitochondrion] => Adenosine monophosphate [Cytoplasm] + L-Histidyl-tRNA(His) [Cytoplasm] + Pyrophosphate [Mitochondrion]; enzyme: Probable histidine--tRNA ligase, mitochondrial (Hars2) in Mitochondrion, Histidine--tRNA ligase, cytoplasmic (Hars1) in Cytoplasm; EC 6.1.1.21
14. Adenosine triphosphate + β-Alanine + L-Histidine => Carnosine + Adenosine diphosphate + Phosphate; enzyme: Carnosine synthase 1 (Carns1); EC 6.3.2.11; in Cytoplasm
15. Carnosine + S-Adenosylmethionine => S-Adenosylhomocysteine + Anserine; in Cytosol
16. Anserine + Water => 1-Methylhistidine + β-Alanine; enzyme: cytosolic non-specific dipeptidase (Cndp1); EC 3.4.13.18; in Cytosol
17. 1-Methylhistidine + Adenosine triphosphate + β-Alanine => Phosphate + Adenosine diphosphate + Anserine; enzyme: Carnosine synthase 1 (Carns1); in Cytosol

## Linked pathways
Glutamate Metabolism (SMP0000072) via L-Glutamic acid

## Proteins
Histamine N-methyltransferase (Hnmt, Q91VF2); Carnosine synthase 1 (Carns1, Q6ZPS2); Protein arginine N-methyltransferase 9 (Prmt9, Q3U3W5); Probable imidazolonepropionase (Amdhd1, Q9DBA8); Urocanate hydratase (Uroc1, Q8VC12); Beta-Ala-His dipeptidase (Cndp1, Q8BUG2); Retina-specific copper amine oxidase (Aoc2, Q812C9); Probable histidine--tRNA ligase, mitochondrial (Hars2, Q99KK9); Cytosolic non-specific dipeptidase (Cndp2, Q9D1A2); Cysteine sulfinic acid decarboxylase (Csad, Q9DBE0); Aldehyde dehydrogenase family 16 member A1 (Aldh16a1, Q571I9); Formimidoyltransferase-cyclodeaminase (Ftcd, Q91XD4); Histidine ammonia-lyase (Hal, P35492); Histidine--tRNA ligase, cytoplasmic (Hars1, Q61035)

## Metabolites
1-Methylhistamine; 1-Methylhistidine; 3-Methylhistidine; 4-Imidazolone-5-propionic acid; 5-Formiminotetrahydrofolic acid; Adenosine diphosphate; Adenosine monophosphate; Adenosine triphosphate; Ammonia; Anserine; Carbon dioxide; Carnosine; Formiminoglutamic acid; Histamine; Hydrogen Ion; Hydrogen peroxide; Imidazole-4-acetaldehyde; Imidazoleacetic acid; L-Glutamic acid; L-Histidine; Methylimidazole acetaldehyde; Methylimidazoleacetic acid; NAD; NADH; NADP; NADPH; Oxygen; Phosphate; Pyrophosphate; S-Adenosylhomocysteine; S-Adenosylmethionine; Tetrahydrofolic acid; Urocanic acid; Water; β-Alanine

## Description
Histidine, an amino acid, plays an important role in the creation of proteins. It is unique as an amino acid as it is needed for nucleotide formation. The biosynthesis of histidine in adults begins with the condensation of ATP and PRPP (phosphoribosyl pyrophosphate) to form n-5-phosphoribosyl 1-pyrophosphate (phosphoribosyl-ATP). It is also worth noting that PRPP is the beginning compound for purine and pyrimidine creation. Subsequent histidine biosynthetic steps (from phosphoribosyl-ATP onwards) are likely to occur in the intestinal microflora. Elimination of the phosphate and the opening of the ring in phosphoribosyl-ATP forms phosphoribosyl-forminino-5-aminoimidazole-4-carboxamide ribonucleotide(phosphoribosyl-forminino-AICAR-phosphate). This is subsequently converted to 5-phosphoribulosyl-forminino-5-aminoimidazole-4-carboxamide ribonucleotide. Cleavage of this compound creates imidazole glycerol phosphate and AICAR (aminoimidazolecarboxamide ribonucleotide) with glutamine being involved as an amino group donor. AICAR is used again through the purine pathway while the imidazole glycerol phosphate is converted to imidazole acetal phosphate. Transamination yields histidinol phosphate which is then turned into histidinol, and then, finally, to histidine. L-histidine is catalyzed by histidine ammonia-lyase into urocanic acid. This acid is then converted to 4-imidazolone-5-propionic acid by urocanate hydratase. 4-imidazolone-5-propionic acid is then converted to formiminoglutamic acid, using the enzyme probable imidazolonepropionase. One last reaction occurs to allow for glutamate metabolism, as formiminoglutamic acid is converted to l-glutamic acid through the use of formimidoyltransferase-cyclodeaminase. Histidine is also a precursor for carnosine biosynthesis(via carnosine synthase), with beta-alanine being the rate limiting precursor. Anserine can be synthesized either from carnosine via carnosine N-methyltransferase or from 1-methylhistidine via carnosine synthase. Inversely, cytosolic non-specific dipeptidase catalyzes the synthesis of 1-methylhistidine from anserine. Histidine is found in meat, seeds, nuts and whole grains. It is a very important amino acid in keeping a pH of 7 in the body, as it acts as a shuttle for protons to maintain a balance of acids and bases in the blood and different tissues.

## References
PMID 16141072, PMID 15489334, PMID 15749831